# Amino acid metabolism > glutamate group amino acid biosynthesis > glutamate-derived amino acids > proline > main pathway

Organism: Oryza sativa Japonica Group
Source: MapMan bin assignment (MapMan store resource 541)

Amino acid metabolism > glutamate group amino acid biosynthesis > glutamate-derived amino acids > proline > main pathway > pyrroline-5-carboxylate synthetase (2):
- LOC4324853 (delta-1-pyrroline-5-carboxylate synthase 2-like)
- P5CS1 (delta-1-pyrroline-5-carboxylate synthase 1-like)

Amino acid metabolism > glutamate group amino acid biosynthesis > glutamate-derived amino acids > proline > main pathway > pyrroline-5-carboxylate reductase (1):
- LOC4325755 (pyrroline-5-carboxylate reductase)

Identifier: 4.1.1.4.1
Parent bin: Amino acid metabolism > glutamate group amino acid biosynthesis > glutamate-derived amino acids > proline
Child terms with annotated genes: Amino acid metabolism > glutamate group amino acid biosynthesis > glutamate-derived amino acids > proline > main pathway > pyrroline-5-carboxylate synthetase (2); Amino acid metabolism > glutamate group amino acid biosynthesis > glutamate-derived amino acids > proline > main pathway > pyrroline-5-carboxylate reductase (1)
